Organism: Youngiibacter fragilis 232.1. Proteins placed by automatic annotation (unreviewed entries).

Sub-pathway: CoA from (R)-pantothenate
Step 1 of 5: pantothenate kinase (EC 2.7.1.33). Genes: coaX (T472_0210445, V7I695)
  (R)-pantothenate + ATP = (R)-4'-phosphopantothenate + ADP + H(+) [RHEA:16373]
Step 3 of 5: phosphopantothenoylcysteine decarboxylase (EC 4.1.1.36); phosphopantothenate--cysteine ligase (CTP) (EC 6.3.2.5). Genes: coaBC (T472_0203550, V7I9N8)
  N-[(R)-4-phosphopantothenoyl]-L-cysteine + H(+) = (R)-4'-phosphopantetheine + CO2 [RHEA:16793]
  (R)-4'-phosphopantothenate + L-cysteine + CTP = N-[(R)-4-phosphopantothenoyl]-L-cysteine + CMP + diphosphate + H(+) [RHEA:19397]
Step 4 of 5: pantetheine-phosphate adenylyltransferase (EC 2.7.7.3). Genes: coaD (T472_0203460, V7I9Q2)
  (R)-4'-phosphopantetheine + ATP + H(+) = 3'-dephospho-CoA + diphosphate [RHEA:19801]
Step 5 of 5: dephospho-CoA kinase (EC 2.7.1.24). Genes: coaE (T472_0215375, V7I3Y1)
  3'-dephospho-CoA + ATP = ADP + CoA + H(+) [RHEA:18245]

Pathway: coenzyme A biosynthesis (cofactor biosynthesis) in Youngiibacter fragilis 232.1.
